UMP biosynthesis via salvage pathway in Aphanomyces euteiches

Class: Pyrimidine metabolism. Proteins placed by automatic annotation (unreviewed entries).

Sub-pathway: UMP from uridine
Step 1 of 1: uridine/cytidine kinase (EC 2.7.1.48). Genes: Ae201684_012412 (A0A6G0WRS7)
  cytidine + ATP = CMP + ADP + H(+) [RHEA:24674]
  uridine + ATP = UMP + ADP + H(+) [RHEA:16825]

Not placed at a step:
Other members. Genes: Ae201684_009595 (A0A6G0X0H0)
